One subsystem of Path2Models BMID000000141967, a genome-scale metabolic model of Aedes aegypti: 10 reactions and 14 genes.
The model assigns no subsystems; reactions are grouped by the KEGG pathway of their KEGG reaction, so a group may be only a fragment of its pathway. Arrows are two-way because the pipeline did not curate directions.

1. L-phenylalanine carboxy-lyase (phenylethylamine-forming), EC 4.1.1.28, 4.1.1.53
   H(+) + L-phenylalanine ⇌ CO(2) + phenylethylamine  (intracellular)
   Genes: AaeL_AAEL003475 or AaeL_AAEL014238

2. Phenylpyruvate:oxygen oxidoreductase (hydroxylating,decarboxylating), EC 1.13.11.27
   CO(2) + (2-hydroxyphenyl)acetate ⇌ keto-phenylpyruvate + dioxygen  (intracellular)
   Genes: AaeL_AAEL010442 or AaeL_AAEL014600

3. Phenethylamine:oxygen oxidoreductase (deaminating), EC 1.4.3.21, 1.4.3.22, 1.4.3.4, 1.4.3.6
   H2O + dioxygen + phenylethylamine ⇌ NH4(+) + hydrogen peroxide + phenylacetaldehyde  (intracellular)
   Genes: AaeL_AAEL000542

4. L-phenylalanine:NAD+ oxidoreductase (deaminating), EC 1.4.1.20, 1.4.1.9
   H2O + NAD(+) + L-phenylalanine ⇌ H(+) + NADH(2-) + NH4(+) + keto-phenylpyruvate  (intracellular)
   Genes: AaeL_AAEL002399 or AaeL_AAEL008963 or AaeL_AAEL012579

5. (S)-3-hydroxyacyl-CoA:NAD+ oxidoreductase, EC 1.1.1.157, 1.1.1.35
   H(+) + NADH(2-) + 3-oxoadipyl-CoA(5-) ⇌ 3-hydroxyadipyl-CoA + NAD(+)  (intracellular)
   Genes: AaeL_AAEL002841

6. (3S)-3-hydroxyacyl-CoA hydro-lyase, EC 4.2.1.17
   H2O + 2,3-didehydroadipoyl-CoA ⇌ 3-hydroxyadipyl-CoA  (intracellular)
   Genes: AaeL_AAEL003993 or AaeL_AAEL010146 or AaeL_AAEL015524

7. L-Phenylalanine:oxygen oxidoreductase (deaminating), EC 1.4.3.2
   H2O + dioxygen + L-phenylalanine ⇌ NH4(+) + keto-phenylpyruvate + hydrogen peroxide  (intracellular)
   Genes: AaeL_AAEL002399 or AaeL_AAEL008963 or AaeL_AAEL012579

8. L-Phenylalanine:2-oxoglutarate aminotransferase, EC 2.6.1.1, 2.6.1.24, 2.6.1.42, 2.6.1.5, 2.6.1.57, 2.6.1.58, 2.6.1.60, 2.6.1.7, 2.6.1.9
   2-oxoglutarate + L-phenylalanine ⇌ keto-phenylpyruvate + L-glutamate  (intracellular)
   Genes: AaeL_AAEL008963 or AaeL_AAEL002399 or AaeL_AAEL012579

9. L-phenylalanine:pyruvate aminotransferase, EC 2.6.1.58
   pyruvate + L-phenylalanine ⇌ keto-phenylpyruvate + L-alanine zwitterion  (intracellular)
   Genes: AaeL_AAEL002399 or AaeL_AAEL008963 or AaeL_AAEL012579

10. L-Phenylalanine:oxygen 2-oxidoreductase (decarboxylating), EC 1.11.1.21, 1.11.1.7
   dioxygen + L-phenylalanine ⇌ CO(2) + 2-phenylacetamide  (intracellular)
   Genes: AaeL_AAEL002309 or AaeL_AAEL009051

Genes: AaeL_AAEL003475, AaeL_AAEL014238, AaeL_AAEL000542, AaeL_AAEL010442, AaeL_AAEL014600, AaeL_AAEL008963, AaeL_AAEL002399, AaeL_AAEL012579, AaeL_AAEL002309, AaeL_AAEL009051, AaeL_AAEL003993, AaeL_AAEL010146, AaeL_AAEL015524, AaeL_AAEL002841

Subsystem: Phenylalanine metabolism